Organism: Algoriphagus lacus. Proteins placed by automatic annotation (unreviewed entries).

Sub-pathway: L-tryptophan from chorismate
Step 2 of 5: anthranilate phosphoribosyltransferase (EC 2.4.2.18). Genes: trpD (D0X99_15855, A0A418PP66)
  N-(5-phospho-beta-D-ribosyl)anthranilate + diphosphate = 5-phospho-alpha-D-ribose 1-diphosphate + anthranilate [RHEA:11768]
Step 3 of 5: phosphoribosylanthranilate isomerase (EC 5.3.1.24). Genes: trpF (D0X99_15865, A0A418PP65)
  N-(5-phospho-beta-D-ribosyl)anthranilate = 1-(2-carboxyphenylamino)-1-deoxy-D-ribulose 5-phosphate [RHEA:21540]
Step 4 of 5: indole-3-glycerol-phosphate synthase (EC 4.1.1.48). Genes: trpC (D0X99_15860, A0A418PP61)
  1-(2-carboxyphenylamino)-1-deoxy-D-ribulose 5-phosphate + H(+) = (1S,2R)-1-C-(indol-3-yl)glycerol 3-phosphate + CO2 + H2O [RHEA:23476]
Step 5 of 5: tryptophan synthase (EC 4.2.1.20). Genes: trpA (D0X99_15875, A0A418PP60), trpB (D0X99_15870, A0A418PP63)
  (1S,2R)-1-C-(indol-3-yl)glycerol 3-phosphate + L-serine = D-glyceraldehyde 3-phosphate + L-tryptophan + H2O [RHEA:10532]

Not placed at a step:
Other members. Genes: D0X99_13485 (A0A418PQG1)

Pathway: L-tryptophan biosynthesis (amino-acid biosynthesis) in Algoriphagus lacus.
